A KEGG organism pathway
Organism: Mycoplasma miroungirhinis (Prokaryotes > Bacteria > Mycoplasmatota > Mycoplasma)
Projected from a reference pathway through KEGG orthologs, so not all of it need apply to this organism.
Only part of this genome's gene assignments is listed here.

Reactions
* UDP => dUDP. dUDP + Thioredoxin disulfide + H2O <=> Thioredoxin + UDP (R02018, EC 1.17.4.1). Catalysed by ribonucleoside-diphosphate reductase alpha chain: nrdE (HLA92_02995); ribonucleoside-diphosphate reductase beta chain: nrdF (HLA92_03005).
* Uracil => UMP. UMP + Diphosphate <=> Uracil + 5-Phospho-alpha-D-ribose 1-diphosphate (R00966, EC 2.4.2.9). Catalysed by uracil phosphoribosyltransferase: upp (HLA92_01270).
* Uridine <=> Uracil. Uridine + Orthophosphate <=> Uracil + alpha-D-Ribose 1-phosphate (R01876, EC 2.4.2.2). Catalysed by pyrimidine-nucleoside phosphorylase: HLA92_01280.
* Deoxyuridine <=> Uracil. Deoxyuridine + Orthophosphate <=> Uracil + 2-Deoxy-D-ribose 1-phosphate (R02484, EC 2.4.2.2). Catalysed by pyrimidine-nucleoside phosphorylase: HLA92_01280.
* Thymidine <=> Thymine + 2-Deoxy-D-ribose 1-phosphate. Thymidine + Orthophosphate <=> Thymine + 2-Deoxy-D-ribose 1-phosphate (R01570, EC 2.4.2.2). Catalysed by pyrimidine-nucleoside phosphorylase: HLA92_01280.
* Cytosine <=> Cytidine. Cytidine + Orthophosphate <=> Cytosine + alpha-D-Ribose 1-phosphate (R02296, EC 2.4.2.2). Catalysed by pyrimidine-nucleoside phosphorylase: HLA92_01280.
* CMP <=> CDP. ATP + CMP <=> ADP + CDP (R00512, EC 2.7.4.25). Catalysed by CMP/dCMP kinase: cmk (HLA92_01040).
* CDP => dCDP. dCDP + Thioredoxin disulfide + H2O <=> Thioredoxin + CDP (R02024, EC 1.17.4.1). Catalysed by ribonucleoside-diphosphate reductase alpha chain: nrdE; ribonucleoside-diphosphate reductase beta chain: nrdF.
* dCMP <=> dCDP. ATP + dCMP <=> ADP + dCDP (R01665, EC 2.7.4.25). Catalysed by CMP/dCMP kinase: cmk.
* Deoxycytidine => Deoxyuridine. Deoxycytidine + H2O <=> Deoxyuridine + Ammonia (R02485, EC 3.5.4.5). Catalysed by cytidine deaminase: cdd (HLA92_01745).
* Cytidine => Uridine. Cytidine + H2O <=> Uridine + Ammonia (R01878, EC 3.5.4.5). Catalysed by cytidine deaminase: cdd.

The pathway described above: Pyrimidine metabolism - Mycoplasma miroungirhinis
KEGG pathway mmio00240
Class: Metabolism > Nucleotide metabolism
